One subsystem of KBase model GCF_000698785.1, a genome-scale metabolic model of Nitrososphaera viennensis EN76: 20 reactions and 12 genes.
The model file names no subsystems; reactions are grouped by the subsystem or pathway that their identifiers have in BiGG, VMH, KEGG or MetaCyc, so a group may be only a fragment of its pathway.

- ATP + dCDP <=> ADP + dCTP in the cytosol. ATP:dCDP phosphotransferase (EC 2.7.4.6), encoded by ndk [NVIE_RS14005].
- H2O + S-Dihydroorotate <=> H+ + N-Carbamoyl-L-aspartate in the cytosol. (S)-Dihydroorotate amidohydrolase (EC 3.5.2.3), encoded by NVIE_RS00810.
- ATP + dUDP <=> ADP + dUTP in the cytosol. ATP:dUDP phosphotransferase (EC 2.7.4.6), encoded by ndk [NVIE_RS14005].
- H2O + UppppU => UTP + H+ + UMP in the cytosol. P1,P4-bis(5'-uridyl)-tetraphosphate uridylohydrolase (EC 3.6.1.17), encoded by NVIE_RS06075.
- H2O + ATP + L-Glutamine + UTP => ADP + Phosphate + L-Glutamate + CTP + 2 H+ in the cytosol. UTP:L-glutamine amido-ligase (ADP-forming) (EC 6.3.4.2), encoded by NVIE_RS02710.
- H2O + 2 ATP + L-Glutamine + H2CO3 <=> 2 ADP + Phosphate + L-Glutamate + 2 H+ + Carbamoylphosphate in the cytosol. hydrogen-carbonate:L-glutamine amido-ligase (ADP-forming, carbamate-phosphorylating) (EC 6.3.5.5), encoded by carA [NVIE_RS04205].
- L-Aspartate + Carbamoylphosphate => Phosphate + H+ + N-Carbamoyl-L-aspartate in the cytosol. Carbamoyl-phosphate:L-aspartate carbamoyltransferase (EC 2.1.3.2), encoded by pyrB [NVIE_RS10195] or pyrI [NVIE_RS10945].
- CTP + trdrd => H2O + dCTP + trdox in the cytosol. 2'-Deoxyuridine 5'-triphosphate:oxydized-thioredoxin 2'-oxidoreductase (EC 1.17.4.2), encoded by nrdD [NVIE_RS09740].
- NADPH + H+ + trdox <=> NADP + trdrd in the cytosol. NADPH:oxidized-thioredoxin oxidoreductase (EC 1.6.4.5, 1.8.1.9), encoded by trxB [NVIE_RS03980] and NVIE_RS06235.
- UTP + trdrd => H2O + dUTP + trdox in the cytosol. 2'-Deoxyuridine 5'-triphosphate:oxydized-thioredoxin 2'-oxidoreductase (EC 1.17.4.2), encoded by nrdD [NVIE_RS09740].
- ATP + NH3 + UTP <=> ADP + Phosphate + CTP + 2 H+ in the cytosol. UTP:ammonia ligase(ADP-forming) (EC 6.3.4.2), encoded by NVIE_RS02710.
- ATP + CDP <=> ADP + CTP in the cytosol. ATP:CDP phosphotransferase (EC 2.7.4.6), encoded by ndk [NVIE_RS14005].
- ATP + UDP <=> ADP + UTP in the cytosol. ATP:UDP phosphotransferase (EC 2.7.4.6), encoded by ndk [NVIE_RS14005].
- PRPP + Orotate => PPi + H+ + Orotidylic acid in the cytosol. Orotidine-5'-phosphate:diphosphate phospho-alpha-D-ribosyl-transferase (EC 2.4.2.10), no gene assigned.
- H+ + Orotidylic acid => CO2 + UMP in the cytosol. orotidine-5'-phosphate carboxy-lyase (UMP-forming) (EC 4.1.1.23), encoded by NVIE_RS08310.
- ATP + CMP + H+ => ADP + CDP in the cytosol. ATP:CMP phosphotransferase (EC 2.7.4.14, 2.7.4.25), no gene assigned.
- ADP + dUDP => ATP + H+ + dUMP in the cytosol. ATP:dUMP phosphotransferase (EC 2.7.4.4, 2.7.4.9), no gene assigned.
- 5-10-Methylenetetrahydrofolate + dUMP => dTMP + Dihydrofolate in the cytosol. 5,10-Methylenetetrahydrofolate:dUMP C-methyltransferase (EC 2.1.1.45), no gene assigned.
- ATP + H+ + dTMP <=> ADP + dTDP in the cytosol. ATP:dTMP phosphotransferase (EC 2.7.4.12, 2.7.4.13, 2.7.4.9), encoded by tmk [NVIE_RS13355].
- ATP + dTDP <=> ADP + TTP in the cytosol. ATP:dTDP phosphotransferase (EC 2.7.4.6), encoded by ndk [NVIE_RS14005].

Genes: ndk, nrdD, NVIE_RS08310, NVIE_RS00810, NVIE_RS02710, pyrB, pyrI, NVIE_RS06075, carA, tmk, trxB, NVIE_RS06235

Subsystem: Pyrimidine metabolism